Organism: Acetobacterium woodii DSM 1030, genome GCF_000247605.1 (Clostridia); 7 of 9 orthologous groups of one pathway present.

- NadB, Aspartate oxidase (COG0029; EC 1.4.3.16): AWO_RS14215 (WP_014357112.1, 434 aa)
- NadA, Quinolinate synthase (COG0379; EC 2.5.1.72): AWO_RS14220 (WP_014357113.1, 302 aa)
- NadC, Nicotinate-nucleotide pyrophosphorylase (COG0157; EC 2.4.2.19): AWO_RS05310 (WP_014355435.1, 278 aa), AWO_RS14210 (WP_041669042.1, 284 aa)
- PncB, Nicotinate phosphoribosyltransferase (COG1488; EC 6.3.4.21): AWO_RS01100 (WP_014354623.1, 477 aa)
- NadD, Nicotinate mononucleotide adenylyltransferase (COG1057; EC 2.7.7.18): AWO_RS10315 (WP_014356377.1, 213 aa)
- NadE, NAD+ synthase (COG0171; EC 6.3.1.5): AWO_RS15260 (WP_014357304.1, 648 aa)
- PncC, Nicotinamide mononucleotide deamidase (COG1546; EC 3.5.1.42): AWO_RS10075 (WP_014356334.1, 412 aa)
Not found in this genome: NadR (COG1056), NadR3 (COG3172)

Pathway or system: NAD biosynthesis.
